Protein homeostasis > ubiquitin-proteasome system > ubiquitin-fold protein conjugation > Cullin-based ubiquitylation complexes > CUL3-BTB E3 ubiquitin ligase complexes > BTB/POZ substrate adaptor activities > substate adaptor (NPH3)
Erigeron canadensis, MapMan bin assignment (PLAZA 5.0)

Identifier: 19.2.2.8.2.2.1
Parent bin: Protein homeostasis > ubiquitin-proteasome system > ubiquitin-fold protein conjugation > Cullin-based ubiquitylation complexes > CUL3-BTB E3 ubiquitin ligase complexes > BTB/POZ substrate adaptor activities

Genes assigned to this bin (2):
- ECA234G1085
- ECA236G2139
